Pathway: O-Antigen nucleotide sugar biosynthesis - Pectobacterium brasiliense
KEGG pathway pbra00541
Organism: Pectobacterium brasiliense (Prokaryotes > Bacteria > Enterobacteria > Pectobacterium)
Genes are placed on KEGG's reference pathway by orthology. The organism may not use every step.
Class: Metabolism > Glycan biosynthesis and metabolism

[Und-P-alpha-L-Ara4N biosynthesis, UDP-Glc => UDP-L-Ara4FN => Und-P-alpha-L-Ara4N (module M00761, complete in this genome)]
1) UDP-glucose => UDP-glucuronate. UDP-glucose + H2O + 2 NAD+ <=> UDP-glucuronate + 2 NADH + 2 H+ (R00286, EC 1.1.1.22). Catalysed by UDPglucose 6-dehydrogenase: B5S52_07000.
2) UDP-glucuronate => UDP-L-Ara4O. UDP-glucuronate + NAD+ <=> UDP-L-Ara4O + CO2 + NADH + H+ (R07658, EC 1.1.1.305). Catalysed by UDP-4-amino-4-deoxy-L-arabinose formyltransferase / UDP-glucuronic acid dehydrogenase (UDP-4-keto-hexauronic acid decarboxylating): B5S52_07015.
3) UDP-L-Ara4O => UDP-L-Ara4N. UDP-L-Ara4O + L-Glutamate <=> UDP-L-Ara4N + 2-Oxoglutarate (R07659, EC 2.6.1.87). Catalysed by UDP-4-amino-4-deoxy-L-arabinose-oxoglutarate aminotransferase: B5S52_07005.
4) UDP-L-Ara4N => UDP-L-Ara4FN. 10-Formyltetrahydrofolate + UDP-L-Ara4N <=> Tetrahydrofolate + UDP-L-Ara4FN (R07660, EC 2.1.2.13). Catalysed by UDP-4-amino-4-deoxy-L-arabinose formyltransferase / UDP-glucuronic acid dehydrogenase (UDP-4-keto-hexauronic acid decarboxylating): B5S52_07015.
5) UDP-L-Ara4FN => Undecaprenyl phosphate alpha-L-Ara4FN. UDP-L-Ara4FN + di-trans,poly-cis-Undecaprenyl phosphate <=> Undecaprenyl phosphate alpha-L-Ara4FN + UDP (R07661, EC 2.4.2.53). Catalysed by undecaprenyl-phosphate 4-deoxy-4-formamido-L-arabinose transferase: B5S52_07010.
6) Undecaprenyl phosphate alpha-L-Ara4FN => Undecaprenyl phosphate alpha-L-Ara4N. Undecaprenyl phosphate alpha-L-Ara4FN + H2O <=> Undecaprenyl phosphate alpha-L-Ara4N + Formate (R07662, EC 3.5.1.-). Catalysed by undecaprenyl phosphate-alpha-L-ara4FN deformylase: B5S52_07020.

[ADP-LDmanHep biosynthesis, sedoheptulose-7P => ADP-LDmanHep (module M00064, complete in this genome)]
1) Sedoheptulose 7-phosphate <=> D-glycero-beta-D-manno-Heptose 7-phosphate (R05645, EC 5.3.1.28). Catalysed by D-sedoheptulose 7-phosphate isomerase: B5S52_05260.
2) D-glycero-beta-D-manno-Heptose 7-phosphate => D-glycero-beta-D-manno-Heptose 1,7-bisphosphate. ATP + D-glycero-beta-D-manno-Heptose 7-phosphate <=> ADP + D-glycero-beta-D-manno-Heptose 1,7-bisphosphate (R05646, EC 2.7.1.167). Catalysed by D-beta-D-heptose 7-phosphate kinase / D-beta-D-heptose 1-phosphate adenosyltransferase: B5S52_04645.
3) D-glycero-beta-D-manno-Heptose 1,7-bisphosphate => D-glycero-beta-D-manno-Heptose 1-phosphate. D-glycero-beta-D-manno-Heptose 1,7-bisphosphate + H2O <=> D-glycero-beta-D-manno-Heptose 1-phosphate + Orthophosphate (R05647, EC 3.1.3.82). Catalysed by D-glycero-D-manno-heptose 1,7-bisphosphate phosphatase: B5S52_04975.
4) D-glycero-beta-D-manno-Heptose 1-phosphate => ADP-D-glycero-beta-D-manno-heptose. ATP + D-glycero-beta-D-manno-Heptose 1-phosphate <=> Diphosphate + ADP-D-glycero-beta-D-manno-heptose (R05644, EC 2.7.7.70). Catalysed by D-beta-D-heptose 7-phosphate kinase / D-beta-D-heptose 1-phosphate adenosyltransferase: B5S52_04645.
5) ADP-D-glycero-beta-D-manno-heptose <=> ADP-L-glycero-beta-D-manno-heptose (R05176, EC 5.1.3.20). Catalysed by ADP-L-glycero-D-manno-heptose 6-epimerase: B5S52_21085.

[CMP-KDO biosynthesis, ribulose-5P => CMP-KDO (module M00063, complete in this genome)]
1) D-Ribulose 5-phosphate <=> D-Arabinose 5-phosphate. D-Arabinose 5-phosphate <=> D-Ribulose 5-phosphate (R01530, EC 5.3.1.13). Catalysed by arabinose-5-phosphate isomerase: B5S52_20380.
2) D-Arabinose 5-phosphate => 3-Deoxy-D-manno-octulosonate 8-phosphate. 3-Deoxy-D-manno-octulosonate 8-phosphate + Orthophosphate <=> Phosphoenolpyruvate + D-Arabinose 5-phosphate + H2O (R03254, EC 2.5.1.55). Catalysed by 2-dehydro-3-deoxyphosphooctonate aldolase (KDO 8-P synthase): B5S52_11185.
3) 3-Deoxy-D-manno-octulosonate 8-phosphate => 3-Deoxy-D-manno-octulosonate. 3-Deoxy-D-manno-octulosonate 8-phosphate + H2O <=> 3-Deoxy-D-manno-octulosonate + Orthophosphate (R03350, EC 3.1.3.45). Catalysed by 3-deoxy-D-manno-octulosonate 8-phosphate phosphatase (KDO 8-P phosphatase): B5S52_20385.
4) 3-Deoxy-D-manno-octulosonate => CMP-3-deoxy-D-manno-octulosonate. CTP + 3-Deoxy-D-manno-octulosonate <=> Diphosphate + CMP-3-deoxy-D-manno-octulosonate (R03351, EC 2.7.7.38). Catalysed by 3-deoxy-manno-octulosonate cytidylyltransferase (CMP-KDO synthetase): B5S52_12830.

[dTDP-D-Fuc4NAc biosynthesis, Glc-1P => dTDP-D-Fuc4NAc (module M01025, complete in this genome)]
1) D-Glucose 1-phosphate => dTDP-glucose. dTTP + D-Glucose 1-phosphate <=> Diphosphate + dTDP-glucose (R02328, EC 2.7.7.24). Catalysed by glucose-1-phosphate thymidylyltransferase: B5S52_15015.
2) dTDP-glucose => dTDP-4-oxo-6-deoxy-D-glucose. dTDP-glucose <=> dTDP-4-oxo-6-deoxy-D-glucose + H2O (R06513, EC 4.2.1.46). Catalysed by dTDP-glucose 4,6-dehydratase: B5S52_01175.
3) dTDP-4-oxo-6-deoxy-D-glucose => dTDP-4-amino-4,6-dideoxy-D-galactose. dTDP-4-amino-4,6-dideoxy-D-galactose + 2-Oxoglutarate <=> dTDP-4-oxo-6-deoxy-D-glucose + L-Glutamate (R04438, EC 2.6.1.59). Catalysed by dTDP-4-amino-4,6-dideoxygalactose transaminase: B5S52_01185.
4) dTDP-4-amino-4,6-dideoxy-D-galactose => dTDP-4-acetamido-4,6-dideoxy-alpha-D-galactose. Acetyl-CoA + dTDP-4-amino-4,6-dideoxy-D-galactose <=> CoA + dTDP-4-acetamido-4,6-dideoxy-alpha-D-galactose (R10142, EC 2.3.1.210). Catalysed by dTDP-4-amino-4,6-dideoxy-D-galactose acyltransferase: B5S52_01180.

[GDP-L-Fuc biosynthesis, GDP-Man => GDP-L-Fuc (module M01016, complete in this genome)]
1) GDP-mannose => GDP-4-dehydro-6-deoxy-D-mannose. GDP-mannose <=> GDP-4-dehydro-6-deoxy-D-mannose + H2O (R00888, EC 4.2.1.47). Catalysed by GDPmannose 4,6-dehydratase: B5S52_14960.
2) GDP-4-dehydro-6-deoxy-D-mannose => GDP-L-fucose. GDP-L-fucose + NADP+ <=> GDP-4-dehydro-6-deoxy-D-mannose + NADPH + H+ (R05692, EC 1.1.1.271). Catalysed by GDP-L-fucose synthase: B5S52_14955.

[UDP-ManNAcA biosynthesis, UDP-GlcNAc => UDP-ManNAcA (module M01014, complete in this genome)]
1) UDP-N-acetyl-alpha-D-glucosamine <=> UDP-N-acetyl-D-mannosamine (R00420, EC 5.1.3.14). Catalysed by UDP-N-acetylglucosamine 2-epimerase (non-hydrolysing): B5S52_01165.
2) UDP-N-acetyl-D-mannosamine => UDP-N-acetyl-D-mannosaminouronate. UDP-N-acetyl-D-mannosamine + 2 NAD+ + H2O <=> UDP-N-acetyl-D-mannosaminouronate + 2 NADH + 2 H+ (R03317, EC 1.1.1.336). Catalysed by UDP-N-acetyl-D-mannosaminuronic acid dehydrogenase: B5S52_01170.

[GDP-DDmanHep biosynthesis, sedoheptulose-7P => GDP-DDmanHep (module M01028, partly present)]
1) Sedoheptulose 7-phosphate <=> D-glycero-alpha-D-manno-Heptose 7-phosphate (R09769, EC 5.3.1.28). Catalysed by D-sedoheptulose 7-phosphate isomerase: B5S52_05260.
2) D-glycero-alpha-D-manno-Heptose 7-phosphate => D-glycero-alpha-D-manno-Heptose 1,7-bisphosphate. Reaction R09770. No gene is listed for this step.
3) D-glycero-alpha-D-manno-Heptose 1,7-bisphosphate => D-glycero-alpha-D-manno-Heptose 1-phosphate. D-glycero-alpha-D-manno-Heptose 1,7-bisphosphate + H2O <=> D-glycero-alpha-D-manno-Heptose 1-phosphate + Orthophosphate (R09771, EC 3.1.3.83). Catalysed by D-glycero-D-manno-heptose 1,7-bisphosphate phosphatase: B5S52_04975.
4) D-glycero-alpha-D-manno-Heptose 1-phosphate => GDP-D-glycero-alpha-D-manno-heptose. Reaction R09772. No gene is listed for this step.

[Further reactions]
D-Mannose 1-phosphate <=> GDP-mannose. GTP + D-Mannose 1-phosphate <=> Diphosphate + GDP-mannose (R00885, EC 2.7.7.13). Catalysed by mannose-1-phosphate guanylyltransferase: B5S52_14945.
D-Glucose 1-phosphate <=> UDP-glucose. UTP + D-Glucose 1-phosphate <=> Diphosphate + UDP-glucose (R00289, EC 2.7.7.9). Catalysed by UTP--glucose-1-phosphate uridylyltransferase: B5S52_11730, B5S52_14930.
N-Acetyl-alpha-D-glucosamine 1-phosphate => UDP-N-acetyl-alpha-D-glucosamine. UTP + N-Acetyl-alpha-D-glucosamine 1-phosphate <=> Diphosphate + UDP-N-acetyl-alpha-D-glucosamine (R00416, EC 2.7.7.23). Catalysed by bifunctional UDP-N-acetylglucosamine pyrophosphorylase / glucosamine-1-phosphate N-acetyltransferase: B5S52_22090.

[Modules complete in this genome]
CMP-KDO biosynthesis, ribulose-5P => CMP-KDO (M00063)
ADP-LDmanHep biosynthesis, sedoheptulose-7P => ADP-LDmanHep (M00064)
Und-P-alpha-L-Ara4N biosynthesis, UDP-Glc => UDP-L-Ara4FN => Und-P-alpha-L-Ara4N (M00761)
GDP-L-Fuc biosynthesis, GDP-Man => GDP-L-Fuc (M01016)
UDP-ManNAcA biosynthesis, UDP-GlcNAc => UDP-ManNAcA (M01014)
dTDP-D-Fuc4NAc biosynthesis, Glc-1P => dTDP-D-Fuc4NAc (M01025)
